A KEGG organism pathway
Organism: Debaryomyces hansenii (Eukaryotes > Fungi > Ascomycetes > Pichiomycetes)
Derived from the reference map by orthology, which does not show that the pathway is active here.

[Reaction sequence 1]
(1) Acetyl-[acyl-carrier protein] + Malonyl-[acyl-carrier protein] => Acetoacetyl-[acp]. Acetyl-[acyl-carrier protein] + Malonyl-[acyl-carrier protein] <=> Acetoacetyl-[acp] + CO2 + Acyl-carrier protein (R04355, EC 2.3.1.179, 2.3.1.86). Catalysed by fatty acid synthase subunit alpha, fungi type: DEHA2B10032g; 3-oxoacyl-[acyl-carrier-protein] synthase II: DEHA2B13948g.
(2) Acetoacetyl-[acp] <=> (3R)-3-Hydroxybutanoyl-[acyl-carrier protein]. (3R)-3-Hydroxybutanoyl-[acyl-carrier protein] + NADP+ <=> Acetoacetyl-[acp] + NADPH + H+ (R04533, EC 1.1.1.100, 2.3.1.86). Catalysed by 3-oxoacyl-[acyl-carrier protein] reductase: DEHA2E17358g; fatty acid synthase subunit alpha, fungi type: DEHA2B10032g.
(3) (3R)-3-Hydroxybutanoyl-[acyl-carrier protein] <=> But-2-enoyl-[acyl-carrier protein]. (3R)-3-Hydroxybutanoyl-[acyl-carrier protein] <=> But-2-enoyl-[acyl-carrier protein] + H2O (R04428, EC 2.3.1.86, 4.2.1.-). Catalysed by fatty acid synthase subunit beta, fungi type: DEHA2B08140g; 3-hydroxyacyl-thioester dehydratase, fungi type: DEHA2G17710g.
(4) But-2-enoyl-[acyl-carrier protein] <=> Butyryl-[acp]. Butyryl-[acp] + NADP+ <=> But-2-enoyl-[acyl-carrier protein] + NADPH + H+ (R04430, EC 2.3.1.86, 1.3.1.-). Catalysed by fatty acid synthase subunit beta, fungi type: DEHA2B08140g; mitochondrial enoyl-[acyl-carrier protein] reductase / trans-2-enoyl-CoA reductase: DEHA2C05808g, DEHA2F10362g.
(5) Butyryl-[acp] + Malonyl-[acyl-carrier protein] => 3-Oxohexanoyl-[acp]. Butyryl-[acp] + Malonyl-[acyl-carrier protein] <=> 3-Oxohexanoyl-[acp] + CO2 + Acyl-carrier protein (R04952, EC 2.3.1.179, 2.3.1.86). Catalysed by fatty acid synthase subunit alpha, fungi type: DEHA2B10032g; 3-oxoacyl-[acyl-carrier-protein] synthase II: DEHA2B13948g.
(6) 3-Oxohexanoyl-[acp] <=> (3R)-3-Hydroxyhexanoyl-[acyl-carrier protein]. (3R)-3-Hydroxyhexanoyl-[acyl-carrier protein] + NADP+ <=> 3-Oxohexanoyl-[acp] + NADPH + H+ (R04953, EC 1.1.1.100, 2.3.1.86). Catalysed by 3-oxoacyl-[acyl-carrier protein] reductase: DEHA2E17358g; fatty acid synthase subunit alpha, fungi type: DEHA2B10032g.
(7) (3R)-3-Hydroxyhexanoyl-[acyl-carrier protein] <=> trans-Hex-2-enoyl-[acp]. (3R)-3-Hydroxyhexanoyl-[acyl-carrier protein] <=> trans-Hex-2-enoyl-[acp] + H2O (R04954, EC 2.3.1.86, 4.2.1.-). Catalysed by fatty acid synthase subunit beta, fungi type: DEHA2B08140g; 3-hydroxyacyl-thioester dehydratase, fungi type: DEHA2G17710g.
(8) trans-Hex-2-enoyl-[acp] <=> Hexanoyl-[acp]. Hexanoyl-[acp] + NADP+ <=> trans-Hex-2-enoyl-[acp] + NADPH + H+ (R04956, EC 2.3.1.86, 1.3.1.-). Catalysed by fatty acid synthase subunit beta, fungi type: DEHA2B08140g; mitochondrial enoyl-[acyl-carrier protein] reductase / trans-2-enoyl-CoA reductase: DEHA2C05808g, DEHA2F10362g.
(9) Hexanoyl-[acp] + Malonyl-[acyl-carrier protein] => 3-Oxooctanoyl-[acp]. Hexanoyl-[acp] + Malonyl-[acyl-carrier protein] <=> 3-Oxooctanoyl-[acp] + CO2 + Acyl-carrier protein (R04957, EC 2.3.1.179, 2.3.1.86). Catalysed by fatty acid synthase subunit alpha, fungi type: DEHA2B10032g; 3-oxoacyl-[acyl-carrier-protein] synthase II: DEHA2B13948g.
(10) 3-Oxooctanoyl-[acp] <=> (3R)-3-Hydroxyoctanoyl-[acyl-carrier protein]. (3R)-3-Hydroxyoctanoyl-[acyl-carrier protein] + NADP+ <=> 3-Oxooctanoyl-[acp] + NADPH + H+ (R04536, EC 1.1.1.100, 2.3.1.86). Catalysed by 3-oxoacyl-[acyl-carrier protein] reductase: DEHA2E17358g; fatty acid synthase subunit alpha, fungi type: DEHA2B10032g.
(11) (3R)-3-Hydroxyoctanoyl-[acyl-carrier protein] <=> trans-Oct-2-enoyl-[acp]. (3R)-3-Hydroxyoctanoyl-[acyl-carrier protein] <=> trans-Oct-2-enoyl-[acp] + H2O (R04537, EC 2.3.1.86, 4.2.1.-). Catalysed by fatty acid synthase subunit beta, fungi type: DEHA2B08140g; 3-hydroxyacyl-thioester dehydratase, fungi type: DEHA2G17710g.
(12) trans-Oct-2-enoyl-[acp] <=> Octanoyl-[acp]. Octanoyl-[acp] + NADP+ <=> trans-Oct-2-enoyl-[acp] + NADPH + H+ (R04959, EC 2.3.1.86, 1.3.1.-). Catalysed by fatty acid synthase subunit beta, fungi type: DEHA2B08140g; mitochondrial enoyl-[acyl-carrier protein] reductase / trans-2-enoyl-CoA reductase: DEHA2C05808g, DEHA2F10362g.
(13) Octanoyl-[acp] + Malonyl-[acyl-carrier protein] => 3-Oxodecanoyl-[acp]. Octanoyl-[acp] + Malonyl-[acyl-carrier protein] <=> 3-Oxodecanoyl-[acp] + CO2 + Acyl-carrier protein (R04960, EC 2.3.1.179, 2.3.1.86). Catalysed by fatty acid synthase subunit alpha, fungi type: DEHA2B10032g; 3-oxoacyl-[acyl-carrier-protein] synthase II: DEHA2B13948g.
(14) 3-Oxodecanoyl-[acp] <=> (3R)-3-Hydroxydecanoyl-[acyl-carrier protein]. (3R)-3-Hydroxydecanoyl-[acyl-carrier protein] + NADP+ <=> 3-Oxodecanoyl-[acp] + NADPH (R04534, EC 1.1.1.100, 2.3.1.86). Catalysed by 3-oxoacyl-[acyl-carrier protein] reductase: DEHA2E17358g; fatty acid synthase subunit alpha, fungi type: DEHA2B10032g.
(15) (3R)-3-Hydroxydecanoyl-[acyl-carrier protein] <=> trans-Dec-2-enoyl-[acp]. (3R)-3-Hydroxydecanoyl-[acyl-carrier protein] <=> trans-Dec-2-enoyl-[acp] + H2O (R04535, EC 2.3.1.86, 4.2.1.-). Catalysed by fatty acid synthase subunit beta, fungi type: DEHA2B08140g; 3-hydroxyacyl-thioester dehydratase, fungi type: DEHA2G17710g.
(16) trans-Dec-2-enoyl-[acp] <=> Decanoyl-[acp]. Decanoyl-[acp] + NADP+ <=> trans-Dec-2-enoyl-[acp] + NADPH + H+ (R04962, EC 2.3.1.86, 1.3.1.-). Catalysed by fatty acid synthase subunit beta, fungi type: DEHA2B08140g; mitochondrial enoyl-[acyl-carrier protein] reductase / trans-2-enoyl-CoA reductase: DEHA2C05808g, DEHA2F10362g.
(17) Decanoyl-[acp] + Malonyl-[acyl-carrier protein] => 3-Oxododecanoyl-[acp]. Decanoyl-[acp] + Malonyl-[acyl-carrier protein] <=> 3-Oxododecanoyl-[acp] + CO2 + Acyl-carrier protein (R04963, EC 2.3.1.179, 2.3.1.86). Catalysed by fatty acid synthase subunit alpha, fungi type: DEHA2B10032g; 3-oxoacyl-[acyl-carrier-protein] synthase II: DEHA2B13948g.
(18) 3-Oxododecanoyl-[acp] <=> (3R)-3-Hydroxydodecanoyl-[acyl-carrier protein]. (3R)-3-Hydroxydodecanoyl-[acyl-carrier protein] + NADP+ <=> 3-Oxododecanoyl-[acp] + NADPH + H+ (R04964, EC 1.1.1.100, 2.3.1.86). Catalysed by 3-oxoacyl-[acyl-carrier protein] reductase: DEHA2E17358g; fatty acid synthase subunit alpha, fungi type: DEHA2B10032g.
(19) (3R)-3-Hydroxydodecanoyl-[acyl-carrier protein] <=> trans-Dodec-2-enoyl-[acp]. (3R)-3-Hydroxydodecanoyl-[acyl-carrier protein] <=> trans-Dodec-2-enoyl-[acp] + H2O (R04965, EC 2.3.1.86, 4.2.1.-). Catalysed by fatty acid synthase subunit beta, fungi type: DEHA2B08140g; 3-hydroxyacyl-thioester dehydratase, fungi type: DEHA2G17710g.
(20) trans-Dodec-2-enoyl-[acp] <=> Dodecanoyl-[acyl-carrier protein]. Dodecanoyl-[acyl-carrier protein] + NADP+ <=> trans-Dodec-2-enoyl-[acp] + NADPH + H+ (R04725, EC 2.3.1.86, 1.3.1.-). Catalysed by fatty acid synthase subunit beta, fungi type: DEHA2B08140g; mitochondrial enoyl-[acyl-carrier protein] reductase / trans-2-enoyl-CoA reductase: DEHA2C05808g, DEHA2F10362g.
(21) Dodecanoyl-[acyl-carrier protein] + Malonyl-[acyl-carrier protein] => 3-Oxotetradecanoyl-[acp]. Dodecanoyl-[acyl-carrier protein] + Malonyl-[acyl-carrier protein] <=> 3-Oxotetradecanoyl-[acp] + CO2 + Acyl-carrier protein (R04726, EC 2.3.1.179, 2.3.1.86). Catalysed by fatty acid synthase subunit alpha, fungi type: DEHA2B10032g; 3-oxoacyl-[acyl-carrier-protein] synthase II: DEHA2B13948g.
(22) 3-Oxotetradecanoyl-[acp] <=> (3R)-3-Hydroxytetradecanoyl-[acyl-carrier protein]. (3R)-3-Hydroxytetradecanoyl-[acyl-carrier protein] + NADP+ <=> 3-Oxotetradecanoyl-[acp] + NADPH + H+ (R04566, EC 1.1.1.100, 2.3.1.86). Catalysed by 3-oxoacyl-[acyl-carrier protein] reductase: DEHA2E17358g; fatty acid synthase subunit alpha, fungi type: DEHA2B10032g.
(23) (3R)-3-Hydroxytetradecanoyl-[acyl-carrier protein] <=> trans-Tetradec-2-enoyl-[acp]. (3R)-3-Hydroxytetradecanoyl-[acyl-carrier protein] <=> trans-Tetradec-2-enoyl-[acp] + H2O (R04568, EC 2.3.1.86, 4.2.1.-). Catalysed by fatty acid synthase subunit beta, fungi type: DEHA2B08140g; 3-hydroxyacyl-thioester dehydratase, fungi type: DEHA2G17710g.
(24) trans-Tetradec-2-enoyl-[acp] <=> Tetradecanoyl-[acp]. Tetradecanoyl-[acp] + NADP+ <=> trans-Tetradec-2-enoyl-[acp] + NADPH + H+ (R04967, EC 2.3.1.86, 1.3.1.-). Catalysed by fatty acid synthase subunit beta, fungi type: DEHA2B08140g; mitochondrial enoyl-[acyl-carrier protein] reductase / trans-2-enoyl-CoA reductase: DEHA2C05808g, DEHA2F10362g.
(25) Tetradecanoyl-[acp] + Malonyl-[acyl-carrier protein] => 3-Oxohexadecanoyl-[acp]. Tetradecanoyl-[acp] + Malonyl-[acyl-carrier protein] <=> 3-Oxohexadecanoyl-[acp] + CO2 + Acyl-carrier protein (R04968, EC 2.3.1.179, 2.3.1.86). Catalysed by fatty acid synthase subunit alpha, fungi type: DEHA2B10032g; 3-oxoacyl-[acyl-carrier-protein] synthase II: DEHA2B13948g.
(26) 3-Oxohexadecanoyl-[acp] <=> (3R)-3-Hydroxypalmitoyl-[acyl-carrier protein]. (3R)-3-Hydroxypalmitoyl-[acyl-carrier protein] + NADP+ <=> 3-Oxohexadecanoyl-[acp] + NADPH + H+ (R04543, EC 1.1.1.100, 2.3.1.86). Catalysed by 3-oxoacyl-[acyl-carrier protein] reductase: DEHA2E17358g; fatty acid synthase subunit alpha, fungi type: DEHA2B10032g.
(27) (3R)-3-Hydroxypalmitoyl-[acyl-carrier protein] <=> trans-Hexadec-2-enoyl-[acp]. (3R)-3-Hydroxypalmitoyl-[acyl-carrier protein] <=> trans-Hexadec-2-enoyl-[acp] + H2O (R04544, EC 2.3.1.86, 4.2.1.-). Catalysed by fatty acid synthase subunit beta, fungi type: DEHA2B08140g; 3-hydroxyacyl-thioester dehydratase, fungi type: DEHA2G17710g.
(28) trans-Hexadec-2-enoyl-[acp] <=> Hexadecanoyl-[acp]. Hexadecanoyl-[acp] + NADP+ <=> trans-Hexadec-2-enoyl-[acp] + NADPH + H+ (R04970, EC 2.3.1.86, 1.3.1.-). Catalysed by fatty acid synthase subunit beta, fungi type: DEHA2B08140g; mitochondrial enoyl-[acyl-carrier protein] reductase / trans-2-enoyl-CoA reductase: DEHA2C05808g, DEHA2F10362g.

[Reaction sequence 2]
(1) Acetyl-CoA <=> Malonyl-CoA. ATP + Acetyl-CoA + HCO3- <=> ADP + Orthophosphate + Malonyl-CoA (R00742, EC 6.4.1.2). Catalysed by acetyl-CoA carboxylase / biotin carboxylase 1: DEHA2B05764g.
(2) Malonyl-CoA => Malonyl-[acyl-carrier protein]. Malonyl-CoA + Acyl-carrier protein <=> CoA + Malonyl-[acyl-carrier protein] (R01626, EC 2.3.1.39, 2.3.1.86). Catalysed by [acyl-carrier-protein] S-malonyltransferase: DEHA2G23672g; fatty acid synthase subunit beta, fungi type: DEHA2B08140g.
(3) From the substrate of step 1: Acetyl-CoA => Acetyl-[acyl-carrier protein]. Acetyl-CoA + Acyl-carrier protein <=> CoA + Acetyl-[acyl-carrier protein] (R01624, EC 2.3.1.86). Catalysed by fatty acid synthase subunit beta, fungi type: DEHA2B08140g.
(4) Acetyl-[acyl-carrier protein] + Malonyl-[acyl-carrier protein] => Acetoacetyl-[acp]. Reaction R04355 (DEHA2B10032g, DEHA2B13948g), as in step 1 of reaction sequence 1.

[Further reactions]
Hexadecanoic acid => Palmitoyl-CoA. ATP + Hexadecanoic acid + CoA <=> AMP + Palmitoyl-CoA + Diphosphate (R01280, EC 6.2.1.3). Catalysed by long-chain-fatty-acid---CoA ligase: DEHA2B10120g, DEHA2B11682g, DEHA2D10076g, DEHA2D10098g, DEHA2G00462g, DEHA2G05940g.
Acyl-[acyl-carrier protein] + Malonyl-[acyl-carrier protein] => 3-Oxoacyl-[acyl-carrier protein]. Acyl-[acyl-carrier protein] + Malonyl-[acyl-carrier protein] <=> 3-Oxoacyl-[acyl-carrier protein] + CO2 + Acyl-carrier protein (R02768, EC 2.3.1.179). Catalysed by 3-oxoacyl-[acyl-carrier-protein] synthase II: DEHA2B13948g.
3-Oxoacyl-[acyl-carrier protein] <=> (3R)-3-Hydroxyacyl-[acyl-carrier protein]. (3R)-3-Hydroxyacyl-[acyl-carrier protein] + NADP+ <=> 3-Oxoacyl-[acyl-carrier protein] + NADPH + H+ (R02767, EC 1.1.1.100). Catalysed by 3-oxoacyl-[acyl-carrier protein] reductase: DEHA2E17358g.
(3R)-3-Hydroxyacyl-[acyl-carrier protein] <=> trans-2,3-Dehydroacyl-[acyl-carrier protein]. (3R)-3-Hydroxyacyl-[acyl-carrier protein] <=> trans-2,3-Dehydroacyl-[acyl-carrier protein] + H2O (R10208, EC 4.2.1.-). Catalysed by 3-hydroxyacyl-thioester dehydratase, fungi type: DEHA2G17710g.
trans-2,3-Dehydroacyl-[acyl-carrier protein] <=> Acyl-[acyl-carrier protein]. Acyl-[acyl-carrier protein] + NADP+ <=> trans-2,3-Dehydroacyl-[acyl-carrier protein] + NADPH + H+ (R01404, EC 1.3.1.-). Catalysed by fatty acid synthase subunit beta, fungi type: DEHA2B08140g; mitochondrial enoyl-[acyl-carrier protein] reductase / trans-2-enoyl-CoA reductase: DEHA2C05808g, DEHA2F10362g.
Hexadecanoyl-[acp] + Malonyl-[acyl-carrier protein] => 3-Oxostearoyl-[acp]. Hexadecanoyl-[acp] + Malonyl-[acyl-carrier protein] <=> 3-Oxostearoyl-[acp] + Acyl-carrier protein + CO2 (R07762, EC 2.3.1.179). Catalysed by 3-oxoacyl-[acyl-carrier-protein] synthase II: DEHA2B13948g.
3-Oxostearoyl-[acp] <=> (3R)-3-Hydroxyoctadecanoyl-[acyl-carrier protein]. 3-Oxostearoyl-[acp] + NADPH + H+ <=> (3R)-3-Hydroxyoctadecanoyl-[acyl-carrier protein] + NADP+ (R07763, EC 1.1.1.100). Catalysed by 3-oxoacyl-[acyl-carrier protein] reductase: DEHA2E17358g.
Hexadecanoyl-[acp] => Palmitoyl-CoA. Hexadecanoyl-[acp] + CoA <=> Palmitoyl-CoA + Acyl-carrier protein (R10700, EC 2.3.1.86). Catalysed by fatty acid synthase subunit beta, fungi type: DEHA2B08140g.
Long-chain fatty acid => Long-chain acyl-CoA. ATP + Long-chain fatty acid + CoA <=> AMP + Diphosphate + Long-chain acyl-CoA (R00390, EC 6.2.1.3). Catalysed by long-chain-fatty-acid---CoA ligase: DEHA2B10120g, DEHA2B11682g, DEHA2D10076g, DEHA2D10098g, DEHA2G00462g, DEHA2G05940g.
Malonyl-CoA + Acetyl-CoA => Long-chain acyl-CoA. Acetyl-CoA + n Malonyl-CoA + 2n NADPH + 4n H+ <=> Long-chain acyl-CoA + n CoA + n CO2 + 2n NADP+ + n H2O (R05190, EC 2.3.1.86). Catalysed by fatty acid synthase subunit alpha, fungi type: DEHA2B10032g; fatty acid synthase subunit beta, fungi type: DEHA2B08140g.

[Other genes on the map]
DEHA2C08470g: DEHA2C08470p [K03955]
DEHA2D10912g: DEHA2D10912p [K03955]

Name of this pathway: Fatty acid biosynthesis - Debaryomyces hansenii
KEGG pathway dha00061
Class: Metabolism > Lipid metabolism

[Modules complete in this genome]
beta-Oxidation, acyl-CoA synthesis (M00086)
Fatty acid biosynthesis, initiation (M00082)
Fatty acid biosynthesis, elongation (M00083)
Fatty acid biosynthesis in mitochondria, fungi (M00874)
